Adamts2
Organism: Rattus norvegicus (translated from human by orthology)
Evidence: text mining, prediction, high-throughput screens or automatic expansion of pathway diagrams; not curated as such by hand
Identifier: D3ZTE7

Text-mined or predicted regulation:
1. Transcription factors without a cited paper, each regulates transcription of Adamts2: A0A8I5ZMQ8, Egr1, Esr1, Fos, Hnf4a, Tfap2c [PAZAR, DoRothEA confidence D]; A6HC66, Hsf1, Mbd2, Myod1, Nr2f1, Zfp263 [ReMap, DoRothEA confidence D]; Mafb [ARACNe-GTEx, ReMap, DoRothEA confidence C]; Prdm14 [PAZAR, ReMap, DoRothEA confidence B]